Glutathione metabolism in Sitta europaea

Class: Sulfur metabolism. Proteins placed by automatic annotation (unreviewed entries).

Member: glutathione gamma-glutamate hydrolase (EC 3.4.19.13); gamma-glutamyltransferase (EC 2.3.2.2). Genes: Ggt1 (SITEUR_R11240, A0A7L1UYE7)
  an S-substituted glutathione + H2O = an S-substituted L-cysteinylglycine + L-glutamate [RHEA:59468]
  an N-terminal (5-L-glutamyl)-[peptide] + an alpha-amino acid = 5-L-glutamyl amino acid + an N-terminal L-alpha-aminoacyl-[peptide] [RHEA:23904]
  glutathione + H2O = L-cysteinylglycine + L-glutamate [RHEA:28807]
Other members. Genes: Ggt5 (SITEUR_R07742, A0A7L1UY87)
